Phosphatidylcholine biosynthesis in Neolamprologus brichardi

Class: Phospholipid metabolism. Proteins placed by automatic annotation (unreviewed entries).

Sub-pathway: phosphatidylcholine from phosphocholine
Step 1 of 2: choline-phosphate cytidylyltransferase (EC 2.7.7.15). Genes: ENSNBRG00000001748.1 (A0A3Q4G1Y6), ENSNBRG00000005071.1 (A0A3Q4MBV2), ENSNBRG00000022706.1 (A0A3Q4N8U8)
  phosphocholine + CTP + H(+) = CDP-choline + diphosphate [RHEA:18997]

Not placed at a step:
Member: phosphatidylethanolamine N-methyltransferase (EC 2.1.1.17); phosphatidyl-N-methylethanolamine N-methyltransferase (EC 2.1.1.71). Genes: PEMT (A0A3Q4HBZ2)
  a 1,2-diacyl-sn-glycero-3-phosphoethanolamine + S-adenosyl-L-methionine = a 1,2-diacyl-sn-glycero-3-phospho-N-methylethanolamine + S-adenosyl-L-homocysteine + H(+) [RHEA:11164]
  a 1,2-diacyl-sn-glycero-3-phospho-N-methylethanolamine + S-adenosyl-L-methionine = a 1,2-diacyl-sn-glycero-3-phospho-N,N-dimethylethanolamine + S-adenosyl-L-homocysteine + H(+) [RHEA:32735]
  a 1,2-diacyl-sn-glycero-3-phospho-N,N-dimethylethanolamine + S-adenosyl-L-methionine = a 1,2-diacyl-sn-glycero-3-phosphocholine + S-adenosyl-L-homocysteine + H(+) [RHEA:32739]
Member: phosphatidylethanolamine N-methyltransferase (EC 2.1.1.17); phosphatidyl-N-methylethanolamine N-methyltransferase (EC 2.1.1.71). Genes: PEMT (A0A3Q4HC06)
  a 1,2-diacyl-sn-glycero-3-phosphoethanolamine + S-adenosyl-L-methionine = a 1,2-diacyl-sn-glycero-3-phospho-N-methylethanolamine + S-adenosyl-L-homocysteine + H(+) [RHEA:11164]
  a 1,2-diacyl-sn-glycero-3-phospho-N,N-dimethylethanolamine + S-adenosyl-L-methionine = a 1,2-diacyl-sn-glycero-3-phosphocholine + S-adenosyl-L-homocysteine + H(+) [RHEA:32739]
  a 1,2-diacyl-sn-glycero-3-phospho-N-methylethanolamine + S-adenosyl-L-methionine = a 1,2-diacyl-sn-glycero-3-phospho-N,N-dimethylethanolamine + S-adenosyl-L-homocysteine + H(+) [RHEA:32735]
